Organism: Populus trichocarpa
Source: MapMan bin assignment (PLAZA 5.0)

Genes assigned to this bin (2):
- LOC18102264
- Potri.008G219700

MapMan bin: Amino acid metabolism > degradation > branched-chain amino acid > branched-chain alpha-keto acid dehydrogenase complex > lipoamide acyltransferase component E2
Identifier: 4.2.7.2.2
Parent bin: Amino acid metabolism > degradation > branched-chain amino acid > branched-chain alpha-keto acid dehydrogenase complex
